Organism: Alcanivorax sediminis. Proteins placed by automatic annotation (unreviewed entries).

Sub-pathway: (S)-malate from isocitrate
Step 2 of 2: malate synthase (EC 2.3.3.9). Genes: glcB (GFN93_11525, A0A6N7LU50)
  glyoxylate + acetyl-CoA + H2O = (S)-malate + CoA + H(+) [RHEA:18181]

Pathway: glyoxylate cycle (carbohydrate metabolism) in Alcanivorax sediminis.
